Fructose and mannose metabolism in Brevibacterium senegalense JC43
Subsystem of AGORA2 Brevibacterium senegalense JC43, a genome-scale metabolic model of Brevibacterium senegalense JC43, version 2.01. It holds 4 reactions and 7 genes.

1. D-Fructose 1-Phosphate D-Glyceraldehyde-3-Phosphate-Lyase (FBA2), EC 4.1.2.13
   D-Fructose 1-phosphate <-> Dihydroxyacetone phosphate + D-Glyceraldehyde  (cytosol)
   Genes: HGBR_RS05305

2. Mannose-1-Phosphate Guanylyltransferase (GDP) (MAN1PT2), EC 2.7.7.22
   GDP + H+ + D-Mannose 1-phosphate -> GDP-alpha-D-mannose(2-) + phosphate  (cytosol)
   Genes: HGBR_RS10685

3. Phosphomannomutase (PMANM), EC 5.4.2.8
   D-Mannose 1-phosphate <-> D-Mannose 6-phosphate  (cytosol)
   Genes: HGBR_RS09865 or HGBR_RS03400

4. Mannose-6-Phosphate Isomerase (MAN6PI), EC 5.3.1.8
   D-Mannose 6-phosphate <-> D-Fructose 6-phosphate  (cytosol)
   Genes: HGBR_RS00020 or HGBR_RS09805 or HGBR_RS06555